Organism: Rhodobiaceae bacterium SMS8, genome GCA_003330885.1 (Alphaproteobacteria); 8 of 9 orthologous groups of one pathway present.

- SecA, Preprotein translocase subunit SecA (COG0653): RHODOSMS8_02545 (AWZ02062.1, 913 aa)
- SecB, Preprotein translocase subunit SecB (COG1952): RHODOSMS8_03121 (AWZ02631.1, 167 aa)
- SecE, Preprotein translocase subunit SecE (COG0690): RHODOSMS8_01436 (AWZ00976.1, 65 aa)
- SecG, Protein translocase subunit SecG (COG1314): RHODOSMS8_00910 (AWZ00460.1, 127 aa)
- SecY, Preprotein translocase subunit SecY (COG0201): RHODOSMS8_01399 (AWZ00939.1, 440 aa)
- Srp, Signal recognition particle GTPase Srp/Ffh (COG0541): RHODOSMS8_02880 (AWZ02394.1, 515 aa)
- FtsY, Signal recognition particle GTPase FtsY (COG0552): RHODOSMS8_02887 (AWZ02401.1, 317 aa)
- YidC, Membrane protein insertase Oxa1/YidC/SpoIIIJ (COG0706): RHODOSMS8_03592 (AWZ03093.1, 603 aa)
Not found in this genome: Oxa1 (COG1422)

Pathway or system: Sec pathway.
